Organism: Epidermidibacterium keratini. Proteins placed by automatic annotation (unreviewed entries).

Sub-pathway: D-glyceraldehyde 3-phosphate and beta-D-fructose 6-phosphate from D-ribose 5-phosphate and D-xylulose 5-phosphate (non-oxidative stage)
Step 2 of 3: transaldolase (EC 2.2.1.2). Genes: tal (EK0264_18825, A0A7L4YSU2)
  D-sedoheptulose 7-phosphate + D-glyceraldehyde 3-phosphate = D-erythrose 4-phosphate + beta-D-fructose 6-phosphate [RHEA:17053]

Sub-pathway: D-ribulose 5-phosphate from D-glucose 6-phosphate (oxidative stage)
Step 1 of 3: glucose-6-phosphate dehydrogenase (NADP(+)) (EC 1.1.1.49); glucose-6-phosphate dehydrogenase [NAD(P)(+)] (EC 1.1.1.363). Genes: zwf (EK0264_18835, A0A7L4YTK7)
  D-glucose 6-phosphate + NADP(+) = 6-phospho-D-glucono-1,5-lactone + NADPH + H(+) [RHEA:15841]
Step 2 of 3: 6-phosphogluconolactonase (EC 3.1.1.31). Genes: pgl (EK0264_18845, A0A7L4YSB9)
  6-phospho-D-glucono-1,5-lactone + H2O = 6-phospho-D-gluconate + H(+) [RHEA:12556]

Pathway: pentose phosphate pathway (carbohydrate degradation) in Epidermidibacterium keratini.
